Organism: Saccharum spontaneum
Source: WildsugarcaneCyc enzyme list, placed on PMN pathways by enzyme name (computationally predicted pathway/genome database)

Reactions in order:
1. geranyl diphosphate => (+)-bornyl-diphosphate (EC 5.5.1.8)
   no enzyme is linked to this step in the database
2. (+)-bornyl-diphosphate + H2O => (+)-borneol + diphosphate (EC 3.1.3)
   no enzyme is linked to this step in the database
3. (+)-borneol + NAD+ => (+)-camphor + NADH + H+ (EC 1.1.1.198)
   enzyme: (+)-borneol dehydrogenase, encoded by SSPON.06G0033740-1D

Genes (1): SSPON.06G0033740-1D

This is the pathway (+)-camphor biosynthesis

Identifier: PWY-6990
Synonyms: (R)-camphor biosynthesis
Pathway class: Camphor Biosynthesis
Linked pathways: geranyl diphosphate -> geranyl diphosphate biosynthesis
Evidence in the reference record: computational

Summary (from the reference record of this pathway):
Camphor is a bicyclic monoterpene with a characteristic pungent odor and taste. Two enantiomers occur naturally - (+)-camphor, which is produced by several trees, including the camphor tree (Cinnamomum camphora), and (-)-camphor, which is found in essential oils of several plants (see (-)-camphor biosynthesis). (+)-camphor is one of the major components of the volatile oil of sage (Salvia officinalis), where it appears to function as a phytotoxin inhibiting the growth of competing grasses. Immature sage leaves synthesize and accumulate camphor most rapidly, and the camphor content of the leaves increases as they expand [PMID 16661761]. The first proposal for a pathway for (+)-camphor biosynthesis suggested that neryl diphosphate was converted to (+)-borneol, which was then dehydrogenated to camphor [PMID 10906]. Subsequent studies showed that a cyclic pyrophosphate intermediate was involved [PMID 921300] and that the preferred precursor was geranyl diphosphate, rather than neryl diphosphate [PMID 42356], leading to the pathway described here. The first pathway enzyme to be partially purifed and characterized was (+)-borneol dehydrogenase, which catalyzes the last step in the pathway [PMID 677891]. This was followed by a partial purification of (+)-bornyl-diphosphate diphosphatase [PMID 42357] and (+)-bornyl diphosphate synthase [PMID 42356, 9614092].
